Organism: Oryza sativa Kitaake
Source: MapMan bin assignment (PLAZA 5.0)

Genes assigned to this bin (2):
- OsKitaake01g088400
- OsKitaake01g088300

MapMan bin: Coenzyme metabolism > coenzyme A biosynthesis > pantothenate biosynthesis > ketopantoate hydroxymethyltransferase
Identifier: 7.4.1.1
Parent bin: Coenzyme metabolism > coenzyme A biosynthesis > pantothenate biosynthesis
